A KEGG organism pathway
Organism: Methanocaldococcus lauensis SG1 (Prokaryotes > Archaea > Methanobacteriota > Methanocaldococcus)
Projected from a reference pathway through KEGG orthologs, so not all of it need apply to this organism.

Reaction sequence 1
1) Pyruvate => (S)-2-Acetolactate. (S)-2-Acetolactate + CO2 <=> 2 Pyruvate (R00226, EC 2.2.1.6). Catalysed by acetolactate synthase I/II/III large subunit: MLASG1_0008, ilvB (MLASG1_1177); acetolactate synthase I/III small subunit: ilvH (MLASG1_0887).
2) (S)-2-Acetolactate <=> 3-Hydroxy-3-methyl-2-oxobutanoic acid (R05071, EC 1.1.1.86). Catalysed by ketol-acid reductoisomerase: ilvC (MLASG1_1056).
3) 3-Hydroxy-3-methyl-2-oxobutanoic acid <=> (R)-2,3-Dihydroxy-3-methylbutanoate. (R)-2,3-Dihydroxy-3-methylbutanoate + NADP+ <=> 3-Hydroxy-3-methyl-2-oxobutanoic acid + NADPH + H+ (R04440, EC 1.1.1.86). Catalysed by ketol-acid reductoisomerase: ilvC.
* Alternative to steps 2-3: (S)-2-Acetolactate => (R)-2,3-Dihydroxy-3-methylbutanoate. (R)-2,3-Dihydroxy-3-methylbutanoate + NADP+ <=> (S)-2-Acetolactate + NADPH + H+ (R04439, EC 1.1.1.86). Catalysed by ketol-acid reductoisomerase: ilvC.
4) (R)-2,3-Dihydroxy-3-methylbutanoate => 3-Methyl-2-oxobutanoic acid. (R)-2,3-Dihydroxy-3-methylbutanoate <=> 3-Methyl-2-oxobutanoic acid + H2O (R04441, EC 4.2.1.9). Catalysed by dihydroxy-acid dehydratase: ilvD (MLASG1_1321).
5) 3-Methyl-2-oxobutanoic acid => L-Valine. L-Valine + 2-Oxoglutarate <=> 3-Methyl-2-oxobutanoic acid + L-Glutamate (R01214, EC 2.6.1.42). Catalysed by branched-chain amino acid aminotransferase: ilvE (MLASG1_0516).
6) New starting compound: 2-Oxobutanoate => (S)-2-Aceto-2-hydroxybutanoate. Pyruvate + 2-Oxobutanoate <=> (S)-2-Aceto-2-hydroxybutanoate + CO2 (R08648, EC 2.2.1.6). Catalysed by acetolactate synthase I/II/III large subunit: MLASG1_0008, ilvB; acetolactate synthase I/III small subunit: ilvH.
7) (S)-2-Aceto-2-hydroxybutanoate <=> (R)-3-Hydroxy-3-methyl-2-oxopentanoate (R05069, EC 1.1.1.86). Catalysed by ketol-acid reductoisomerase: ilvC.
8) (R)-3-Hydroxy-3-methyl-2-oxopentanoate <=> (R)-2,3-Dihydroxy-3-methylpentanoate. (R)-2,3-Dihydroxy-3-methylpentanoate + NADP+ <=> (R)-3-Hydroxy-3-methyl-2-oxopentanoate + NADPH + H+ (R05068, EC 1.1.1.86). Catalysed by ketol-acid reductoisomerase: ilvC.
9) (R)-2,3-Dihydroxy-3-methylpentanoate => (S)-3-Methyl-2-oxopentanoic acid. (R)-2,3-Dihydroxy-3-methylpentanoate <=> (S)-3-Methyl-2-oxopentanoic acid + H2O (R05070, EC 4.2.1.9). Catalysed by dihydroxy-acid dehydratase: ilvD.
10) (S)-3-Methyl-2-oxopentanoic acid => L-Isoleucine. L-Isoleucine + 2-Oxoglutarate <=> (S)-3-Methyl-2-oxopentanoic acid + L-Glutamate (R02199, EC 2.6.1.42). Catalysed by branched-chain amino acid aminotransferase: ilvE.

Reaction sequence 2
1) Pyruvate => (R)-2-Methylmalate. Acetyl-CoA + Pyruvate + H2O <=> (R)-2-Methylmalate + CoA (R07399, EC 2.3.3.21). Catalysed by (R)-citramalate synthase: cimA (MLASG1_1184).
2) (R)-2-Methylmalate => 2-Methylmaleate. (R)-2-Methylmalate <=> 2-Methylmaleate + H2O (R03896, EC 4.2.1.35). Catalysed by 3-isopropylmalate/(R)-2-methylmalate dehydratase large subunit: leuC (MLASG1_0127); 3-isopropylmalate/(R)-2-methylmalate dehydratase small subunit: leuD (MLASG1_1322).
3) 2-Methylmaleate => D-erythro-3-Methylmalate. 2-Methylmaleate + H2O <=> D-erythro-3-Methylmalate (R03898, EC 4.2.1.35). Catalysed by 3-isopropylmalate/(R)-2-methylmalate dehydratase large subunit: leuC; 3-isopropylmalate/(R)-2-methylmalate dehydratase small subunit: leuD.
4) D-erythro-3-Methylmalate => 2-Oxobutanoate. 2-Oxobutanoate + CO2 + NADH + H+ <=> D-erythro-3-Methylmalate + NAD+ (R00994, EC 1.1.1.85). Catalysed by 3-isopropylmalate dehydrogenase: MLASG1_0001.

Reaction sequence 3
1) 3-Methyl-2-oxobutanoic acid + Acetyl-CoA => alpha-Isopropylmalate. alpha-Isopropylmalate + CoA <=> Acetyl-CoA + 3-Methyl-2-oxobutanoic acid + H2O (R01213, EC 2.3.3.13). Catalysed by 2-isopropylmalate synthase: leuA (MLASG1_0713).
2) alpha-Isopropylmalate <=> (2R,3S)-3-Isopropylmalate. alpha-Isopropylmalate <=> 2-Isopropylmaleate + H2O (R03968, EC 4.2.1.33). Catalysed by 3-isopropylmalate/(R)-2-methylmalate dehydratase large subunit: leuC; 3-isopropylmalate/(R)-2-methylmalate dehydratase small subunit: leuD. Then: (2R,3S)-3-Isopropylmalate <=> 2-Isopropylmaleate + H2O (R04001, EC 4.2.1.33). Catalysed by 3-isopropylmalate/(R)-2-methylmalate dehydratase large subunit: leuC; 3-isopropylmalate/(R)-2-methylmalate dehydratase small subunit: leuD.
3) (2R,3S)-3-Isopropylmalate => 4-Methyl-2-oxopentanoate. (2R,3S)-3-Isopropylmalate + NAD+ <=> (2S)-2-Isopropyl-3-oxosuccinate + NADH + H+ (R04426, EC 1.1.1.85). Catalysed by 3-isopropylmalate dehydrogenase: MLASG1_0001. Then: 4-Methyl-2-oxopentanoate + CO2 <=> (2S)-2-Isopropyl-3-oxosuccinate (R01652). Non-enzymatic.

Further reactions
* L-Leucine <=> 4-Methyl-2-oxopentanoate. L-Leucine + 2-Oxoglutarate <=> 4-Methyl-2-oxopentanoate + L-Glutamate (R01090, EC 2.6.1.42). Catalysed by branched-chain amino acid aminotransferase: ilvE.

This pathway is Valine, leucine and isoleucine biosynthesis - Methanocaldococcus lauensis SG1.
KEGG pathway mesa00290
Class: Metabolism > Amino acid metabolism

Modules complete in this genome
* Valine/isoleucine biosynthesis, pyruvate => valine / 2-oxobutanoate => isoleucine (M00019)
* Isoleucine biosynthesis, pyruvate => 2-oxobutanoate (M00535)
* Leucine biosynthesis, 2-oxoisovalerate => 2-oxoisocaproate (M00432)
